A KEGG organism pathway
Organism: Novosphingobium resinovorum (Prokaryotes > Bacteria > Alphaproteobacteria > Novosphingobium)
The steps and any description are KEGG's general ones. This genome's genes are matched to them by orthology.

[Reactions]
  1-Acyl-sn-glycerol 3-phosphate => Phosphatidate. Phosphatidate + CoA <=> 1-Acyl-sn-glycerol 3-phosphate + Acyl-CoA (R02241, EC 2.3.1.51). Catalysed by 1-acyl-sn-glycerol-3-phosphate acyltransferase: BES08_16260.
  Glycerol => sn-Glycerol 3-phosphate. ATP + Glycerol <=> ADP + sn-Glycerol 3-phosphate (R00847, EC 2.7.1.30). Catalysed by glycerol kinase: BES08_16815.
  Acyl phosphate + sn-Glycerol 3-phosphate => 1-Acyl-sn-glycerol 3-phosphate. Acyl phosphate + sn-Glycerol 3-phosphate <=> 1-Acyl-sn-glycerol 3-phosphate + Orthophosphate (R12241, EC 2.3.1.275). Catalysed by acyl phosphate:glycerol-3-phosphate acyltransferase: BES08_02090.
  1,2-Diacyl-sn-glycerol => Phosphatidate. ATP + 1,2-Diacyl-sn-glycerol <=> ADP + Phosphatidate (R02240, EC 2.7.1.107). Catalysed by diacylglycerol kinase (ATP): BES08_09140; diacylglycerol kinase (ATP): BES08_14870.
  1,2-Diacyl-sn-glycerol => 1,2-Diacyl-3-alpha-D-glucosyl-sn-glycerol. UDP-glucose + 1,2-Diacyl-sn-glycerol <=> UDP + 1,2-Diacyl-3-alpha-D-glucosyl-sn-glycerol (R10850, EC 2.4.1.337). Catalysed by 1,2-diacylglycerol 3-alpha-glucosyltransferase/glucuronosyltransferase: BES08_09560.
  D-Glyceraldehyde <=> D-Glycerate. D-Glyceraldehyde + NAD+ + H2O <=> D-Glycerate + NADH + H+ (R01752, EC 1.2.1.3). Catalysed by aldehyde dehydrogenase (NAD+): BES08_04910, BES08_06425, BES08_06305, BES08_10690, BES08_12420, BES08_27320, BES08_18440.
  D-Glycerate => 3-Phospho-D-glycerate. ATP + D-Glycerate <=> ADP + 3-Phospho-D-glycerate (R01514, EC 2.7.1.31). Catalysed by D-glycerate 3-kinase: BES08_00260.
  Glycerol <=> D-Glyceraldehyde. Glycerol + NADP+ <=> D-Glyceraldehyde + NADPH + H+ (R01041, EC 1.1.1.2). Catalysed by alcohol dehydrogenase (NADP+): BES08_03330.
  Acyl-[acyl-carrier protein] => Acyl phosphate. Acyl-[acyl-carrier protein] + Orthophosphate <=> Acyl phosphate + Acyl-carrier protein (R12240, EC 2.3.1.274). Catalysed by phosphate acyltransferase: BES08_05190.

Name of this pathway: Glycerolipid metabolism - Novosphingobium resinovorum
KEGG pathway nre00561
Class: Metabolism > Lipid metabolism
